Organism: Albidovulum aquaemixtae. Proteins placed by automatic annotation (unreviewed entries).

Sub-pathway: L-serine from 3-phospho-D-glycerate
Step 1 of 3: phosphoglycerate dehydrogenase (EC 1.1.1.95); 2-oxoglutarate reductase (EC 1.1.1.399). Genes: serA (DEA8626_03117, A0A2R8BKZ7)
  (2R)-3-phosphoglycerate + NAD(+) = 3-phosphooxypyruvate + NADH + H(+) [RHEA:12641]
  (R)-2-hydroxyglutarate + NAD(+) = 2-oxoglutarate + NADH + H(+) [RHEA:49612]
Step 2 of 3: phosphoserine transaminase (EC 2.6.1.52). Genes: serC (DEA8626_03116, A0A2R8BKW3)
  O-phospho-L-serine + 2-oxoglutarate = 3-phosphooxypyruvate + L-glutamate [RHEA:14329]
Step 3 of 3: phosphoserine phosphatase (EC 3.1.3.3). Genes: DEA8626_03114 (A0A2R8BKZ0)
  O-phospho-L-serine + H2O = L-serine + phosphate [RHEA:21208]
  O-phospho-D-serine + H2O = D-serine + phosphate [RHEA:24873]

Pathway: L-serine biosynthesis (amino-acid biosynthesis) in Albidovulum aquaemixtae.
